Heme synthesis in Lachnospiraceae nov ERR2221389
Subsystem of AGORA2 Lachnospiraceae nov ERR2221389, a genome-scale metabolic model of Lachnospiraceae nov ERR2221389, version 2.01. It holds 5 reactions and 5 genes.
Reactions are grouped by the subsystem they have in other AGORA2 strains.

1. Coproporphyrinogen Oxidase (O2 Required), EC 1.3.3.3
   Coproporphyrinogen III + 2 proton + O2 => 2 Carbon dioxide + 2 Water + Protoporphyrinogen IX  (cytoplasm)
   Genes: ERR2221389.contigs.RAST.CDS.2920
   Rhea 18260; KEGG R03220; MetaNetX MNXR96880

2. glutamate-1-semialdehyde aminotransferase, EC 5.4.3.8
   L-Glutamate 1-semialdehyde <=> 5-Amino-4-oxopentanoate  (cytoplasm)
   Genes: ERR2221389.contigs.RAST.CDS.3951
   MetaNetX MNXR2422

3. Porphobilinogen Synthase, EC 4.2.1.24
   2 5-Amino-4-oxopentanoate => 2 Water + proton + Porphobilinogen  (cytoplasm)
   Genes: ERR2221389.contigs.RAST.CDS.3952
   Rhea 24067; KEGG R00036; MetaNetX MNXR103095

4. Hydroxymethylbilane Synthase, EC 2.5.1.61, 4.3.1.8
   Water + 4 Porphobilinogen => Hydroxymethylbilane + 4 Ammonium  (cytoplasm)
   Genes: ERR2221389.contigs.RAST.CDS.3954
   Rhea 13188; KEGG R00084; MetaNetX MNXR100658

5. Uroporphyrinogen-Iii Synthase, EC 4.2.1.75
   Hydroxymethylbilane => Water + Uroporphyrinogen III  (cytoplasm)
   Genes: ERR2221389.contigs.RAST.CDS.3953
   KEGG R03165; MetaNetX MNXR105139

Genes: ERR2221389.contigs.RAST.CDS.2920, ERR2221389.contigs.RAST.CDS.3951, ERR2221389.contigs.RAST.CDS.3954, ERR2221389.contigs.RAST.CDS.3952, ERR2221389.contigs.RAST.CDS.3953